# Histidine metabolism - Vagococcus coleopterorum
KEGG pathway vah00340
Organism: Vagococcus coleopterorum (Prokaryotes > Bacteria > Bacilli > Vagococcus)
Derived from the reference map by orthology, which does not show that the pathway is active here.
Only part of this genome's gene assignments is listed here.
Class: Metabolism > Amino acid metabolism

[Reactions]
- L-Glutamate + L-Cysteine => gamma-L-Glutamyl-L-cysteine. ATP + L-Glutamate + L-Cysteine <=> ADP + Orthophosphate + gamma-L-Glutamyl-L-cysteine (R00894, EC 6.3.2.2). Catalysed by glutamate---cysteine ligase: gshAB (G7081_03310).
- Imidazole-4-acetaldehyde => Imidazole-4-acetate. Imidazole-4-acetaldehyde + NAD+ + H2O <=> Imidazole-4-acetate + NADH + H+ (R04065, EC 1.2.1.3). Catalysed by aldehyde dehydrogenase (NAD+): G7081_02965.
